One subsystem of EMBL GEMs Actinoplanes globisporus DSM 43857, a genome-scale metabolic model of Actinoplanes globisporus DSM 43857: 139 reactions and 105 genes.
The model file names no subsystems; reactions are grouped by the subsystem or pathway that their identifiers have in BiGG, VMH, KEGG or MetaCyc, so a group may be only a fragment of its pathway.

reaction | equation | compartment | EC | gene rule | PMID
1,2 diacylglycerol transport via flipping (periplasm to cytoplasm, n-C12:0) | 1,2-Diacyl-sn-glycerol (didodecanoyl, n-C12:0) [periplasm] → 1,2-Diacyl-sn-glycerol (didodecanoyl, n-C12:0) [cytosol] | several | - | - | -
1,2 diacylglycerol transport via flipping (periplasm to cytoplasm, n-C14:0) | 1,2-Diacyl-sn-glycerol (ditetradecanoyl, n-C14:0) [periplasm] → 1,2-Diacyl-sn-glycerol (ditetradecanoyl, n-C14:0) [cytosol] | several | - | - | -
1,2 diacylglycerol transport via flipping (periplasm to cytoplasm, n-C14:1) | 1,2-Diacyl-sn-glycerol (ditetradec-7-enoyl, n-C14:1) [periplasm] → 1,2-Diacyl-sn-glycerol (ditetradec-7-enoyl, n-C14:1) [cytosol] | several | - | - | -
1,2 diacylglycerol transport via flipping (periplasm to cytoplasm, n-C16:0) | 1,2-Diacyl-sn-glycerol (dihexadecanoyl, n-C16:0) [periplasm] → 1,2-Diacyl-sn-glycerol (dihexadecanoyl, n-C16:0) [cytosol] | several | - | - | -
1,2 diacylglycerol transport via flipping (periplasm to cytoplasm, n-C16:1) | 1,2-Diacyl-sn-glycerol (dihexadec-9-enoyl, n-C16:1) [periplasm] → 1,2-Diacyl-sn-glycerol (dihexadec-9-enoyl, n-C16:1) [cytosol] | several | - | - | -
1,2 diacylglycerol transport via flipping (periplasm to cytoplasm, n-C18:0) | 1,2-Diacyl-sn-glycerol (dioctadecanoyl, n-C18:0) [periplasm] → 1,2-Diacyl-sn-glycerol (dioctadecanoyl, n-C18:0) [cytosol] | several | - | - | -
1,2 diacylglycerol transport via flipping (periplasm to cytoplasm, n-C18:1) | 1,2-Diacyl-sn-glycerol (dioctadec-11-enoyl, n-C18:1) [periplasm] → 1,2-Diacyl-sn-glycerol (dioctadec-11-enoyl, n-C18:1) [cytosol] | several | - | - | -
2-Acyl-sn-glycero-3-phosphoethanolamine (n-C14:1) transporter via facilitated diffusion (periplasm) | 2-Acyl-sn-glycero-3-phosphoethanolamine (n-C14:1) [periplasm] → 2-Acyl-sn-glycero-3-phosphoethanolamine (n-C14:1) [cytosol] | several | - | - | -
2-Acyl-sn-glycero-3-phosphoethanolamine (n-C16:1) transporter via facilitated diffusion (periplasm) | 2-Acyl-sn-glycero-3-phosphoethanolamine (n-C16:1) [periplasm] → 2-Acyl-sn-glycero-3-phosphoethanolamine (n-C16:1) [cytosol] | several | - | - | -
2-Acyl-sn-glycero-3-phosphoethanolamine (n-C18:0) transporter via facilitated diffusion (periplasm) | 2-Acyl-sn-glycero-3-phosphoethanolamine (n-C18:0) [periplasm] → 2-Acyl-sn-glycero-3-phosphoethanolamine (n-C18:0) [cytosol] | several | - | - | -
2-Acyl-sn-glycero-3-phosphoethanolamine (n-C18:1) transporter via facilitated diffusion (periplasm) | 2-Acyl-sn-glycero-3-phosphoethanolamine (n-C18:1) [periplasm] → 2-Acyl-sn-glycero-3-phosphoethanolamine (n-C18:1) [cytosol] | several | - | - | -
2-Acyl-sn-glycero-3-phosphoglycerol (n-C14:0) transporter via facilitated diffusion (periplasm) | 2-Acyl-sn-glycero-3-phosphoglycerol (n-C14:0) [periplasm] → 2-Acyl-sn-glycero-3-phosphoglycerol (n-C14:0) [cytosol] | several | - | - | -
2-Acyl-sn-glycero-3-phosphoglycerol (n-C14:1) transporter via facilitated diffusion (periplasm) | 2-Acyl-sn-glycero-3-phosphoglycerol (n-C14:1) [periplasm] → 2-Acyl-sn-glycero-3-phosphoglycerol (n-C14:1) [cytosol] | several | - | - | -
2DHGLCNkt tpp | H+ [periplasm] + 2-Dehydro-D-gluconate [periplasm] → H+ [cytosol] + 2-Dehydro-D-gluconate [cytosol] | several | - | - | -
4-hydroxybenzoaldehyde transport in via proton symport  (periplasm) | H+ [periplasm] + 4-Hydroxybenzaldehyde [periplasm] → H+ [cytosol] + 4-Hydroxybenzaldehyde [cytosol] | several | - | - | -
4 hydroxyphenylacetate transport in via proton symport periplasm | H+ [periplasm] + 4-Hydroxyphenylacetate [periplasm] → H+ [cytosol] + 4-Hydroxyphenylacetate [cytosol] | several | - | WP_020509888.1 or WP_026206408.1 | -
4-hydroxy-L-threonine transport | H+ [periplasm] + 4-Hydroxy-L-threonine [periplasm] ⇌ 4-Hydroxy-L-threonine [cytosol] + H+ [cytosol] | several | - | - | -
O-Acetyl-L-serine export via facilitated transport | O-Acetyl-L-serine [cytosol] → O-Acetyl-L-serine [periplasm] | several | - | WP_084699187.1 | -
Acetate reversible transport via proton symport (periplasm) | Acetate [periplasm] + H+ [periplasm] ⇌ Acetate [cytosol] + H+ [cytosol] | several | - | WP_020511065.1 | -
Na+/Acetate symport (periplasm) | Acetate [periplasm] + Sodium [periplasm] ⇌ Acetate [cytosol] + Sodium [cytosol] | several | - | WP_020511065.1 | -
Adenine transport via proton symport (reversible) (periplasm) | Adenine [periplasm] + H+ [periplasm] ⇌ Adenine [cytosol] + H+ [cytosol] | several | - | WP_020515320.1 | -
D-alanyl-D-alanine (DalaDala) transport via ABC system (periplasm) | ATP [cytosol] + H2O [cytosol] + D-Alanyl-D-alanine [periplasm] → ADP [cytosol] + D-Alanyl-D-alanine [cytosol] + H+ [cytosol] + Phosphate [cytosol] | several | - | (WP_020512333.1 and WP_020513683.1 and WP_020515979.1 and WP_020515981.1 and WP_020515982.1) or (WP_020513683.1 and WP_020515979.1 and WP_020515980.1 and WP_020515981.1 and WP_020515982.1) | -
L-ascorbate transport via PEP:Pyr PTS (periplasm) | Phosphoenolpyruvate [cytosol] + L-Ascorbate [periplasm] → L-ascorbate-6-phosphate [cytosol] + Pyruvate [cytosol] | several | - | - | -
Pyruvate reversible transport via proton symport (periplasm) | H+ [periplasm] + Pyruvate [periplasm] ⇌ H+ [cytosol] + Pyruvate [cytosol] | several | - | WP_020511065.1 | -
Arsenite efflux via ATP hydrolysis (periplasm) | Arsenite [cytosol] + ATP [cytosol] + H2O [cytosol] → ADP [cytosol] + H+ [cytosol] + Phosphate [cytosol] + Arsenite [periplasm] | several | 3.6.3.16 | WP_020516750.1 | -
Arsenate reversible transport via symport (periplasm) | H+ [periplasm] + Arsenate [periplasm] ⇌ Arsenate [cytosol] + H+ [cytosol] | several | - | WP_020513079.1 | -
Butanesulfonate transport via ABC system (periplasm) | ATP [cytosol] + H2O [cytosol] + Butanesulfonate [periplasm] → ADP [cytosol] + Butanesulfonate [cytosol] + H+ [cytosol] + Phosphate [cytosol] | several | - | (WP_020512455.1 and WP_020513800.1 and WP_020513802.1) or (WP_020514135.1 and WP_020514138.1 and WP_020514904.1) | -
Butyrate transport via proton symport, reversible (periplasm) | Butyrate (n-C4:0) [periplasm] + H+ [periplasm] ⇌ Butyrate (n-C4:0) [cytosol] + H+ [cytosol] | several | - | WP_020511065.1 | -
Butyrate transport via sodium symport (periplasm) | Butyrate (n-C4:0) [periplasm] + Sodium [periplasm] → Butyrate (n-C4:0) [cytosol] + Sodium [cytosol] | several | - | WP_020511065.1 | -
Calcium transport via ABC system (periplasm) | ATP [cytosol] + H2O [cytosol] + Calcium [periplasm] → ADP [cytosol] + Calcium [cytosol] + H+ [cytosol] + Phosphate [cytosol] | several | 3.6.3.8 | WP_020516085.1 | -
Catechol transport via diffusion   periplasm | Catechol [periplasm] ⇌ Catechol [cytosol] | several | - | - | -
Cellobiose transport via PEPPyr PTS | Phosphoenolpyruvate [cytosol] + Cellobiose [extracellular space] → Pyruvate [cytosol] + 6pgg c [cytosol] | several | - | - | -
L-Cysteinylglycine (Cys-Gly) transport via ABC system (periplasm) | ATP [cytosol] + H2O [cytosol] + Cys-Gly [periplasm] → ADP [cytosol] + Cys-Gly [cytosol] + H+ [cytosol] + Phosphate [cytosol] | several | - | (WP_020512333.1 and WP_020513683.1 and WP_020515979.1 and WP_020515981.1 and WP_020515982.1) or (WP_020513683.1 and WP_020515979.1 and WP_020515980.1 and WP_020515981.1 and WP_020515982.1) | -
CITt kt | Citrate [periplasm] + H+ [periplasm] → Citrate [cytosol] + H+ [cytosol] | several | - | WP_084699263.1 | -
D-carnitine outward transport (H+ antiport) | D-Carnitine [periplasm] + H+ [periplasm] ⇌ D-Carnitine [cytosol] + H+ [cytosol] | several | - | WP_084699263.1 | -
L-carnitine outward transport (H+ antiport) | L-Carnitine [periplasm] + H+ [periplasm] ⇌ L-Carnitine [cytosol] + H+ [cytosol] | several | - | WP_084699263.1 | -
Crotonobetaine transport via ABC system (periplasm) | ATP [cytosol] + H2O [cytosol] + Crotonobetaine [periplasm] → ADP [cytosol] + Crotonobetaine [cytosol] + H+ [cytosol] + Phosphate [cytosol] | several | - | - | -
Cronobetaine outward transport (H+ antiport) | Crotonobetaine [periplasm] + H+ [periplasm] ⇌ Crotonobetaine [cytosol] + H+ [cytosol] | several | - | WP_084699263.1 | -
Copper transport via ABC system (periplasm) | ATP [cytosol] + H2O [cytosol] + Cu2+ [periplasm] → ADP [cytosol] + Cu2+ [cytosol] + H+ [cytosol] + Phosphate [cytosol] | several | 3.6.3.4 | WP_020512693.1 and WP_020512695.1 and WP_040432640.1 | -
Cytidine transport in via proton symport (periplasm) | Cytidine [periplasm] + H+ [periplasm] ⇌ Cytidine [cytosol] + H+ [cytosol] | several | - | - | -
D-alanine transport in via proton symport (periplasm) | D-Alanine [periplasm] + H+ [periplasm] → D-Alanine [cytosol] + H+ [cytosol] | several | - | - | -
D-lactate transport via proton symport (periplasm) | H+ [periplasm] + D-Lactate [periplasm] ⇌ H+ [cytosol] + D-Lactate [cytosol] | several | - | WP_020517372.1 | -
1-deoxy-d-xyluose transport | H+ [periplasm] + 1-deoxy-D-xylulose [periplasm] → 1-deoxy-D-xylulose [cytosol] + H+ [cytosol] | several | - | - | -
Ethanesulfonate transport via ABC system (periplasm) | ATP [cytosol] + H2O [cytosol] + Ethanesulfonate [periplasm] → ADP [cytosol] + Ethanesulfonate [cytosol] + H+ [cytosol] + Phosphate [cytosol] | several | - | (WP_020512455.1 and WP_020513800.1 and WP_020513802.1) or (WP_020514135.1 and WP_020514138.1 and WP_020514904.1) or (WP_020514135.1 and WP_020514903.1 and WP_020514904.1) | -
Iron (II) transport via ABC system (GTP) (periplasm) | GTP [cytosol] + H2O [cytosol] + Fe2+ [periplasm] → Fe2+ [cytosol] + GDP [cytosol] + H+ [cytosol] + Phosphate [cytosol] | several | - | WP_020512795.1 | -
Iron (III) transport via ABC system (GTP) (periplasm) | GTP [cytosol] + H2O [cytosol] + Fe3+ [periplasm] → Fe3+ [cytosol] + GDP [cytosol] + H+ [cytosol] + Phosphate [cytosol] | several | - | WP_020512795.1 | -
Enterochelin transport2 via ABC system periplasm | ATP [cytosol] + Enterochelin [cytosol] + H2O [cytosol] → ADP [cytosol] + H+ [cytosol] + Phosphate [cytosol] + Enterochelin [periplasm] | several | - | WP_020517779.1 | -
Enterochelin transport (secretion) | Enterochelin [cytosol] + H+ [periplasm] → H+ [cytosol] + Enterochelin [periplasm] | several | - | WP_020509159.1 or WP_051115435.1 | -
Sn-glycerol-3-phosphoethanolamine transport via ABC system (periplasm) | ATP [cytosol] + H2O [cytosol] + Sn-Glycero-3-phosphoethanolamine [periplasm] → ADP [cytosol] + Sn-Glycero-3-phosphoethanolamine [cytosol] + H+ [cytosol] + Phosphate [cytosol] | several | - | (WP_020509290.1 and WP_020510084.1 and WP_020515299.1 and WP_020517881.1) or (WP_020509429.1 and WP_020512231.1 and WP_020513130.1 and WP_026205439.1) or (WP_020512231.1 and WP_020513130.1 and WP_020514959.1 and WP_020516193.1) or (WP_020512231.1 and WP_020513130.1 and WP_020516193.1 and WP_020518080.1) or (WP_020512231.1 and WP_020516193.1 and WP_020518080.1 and WP_051115380.1) | -
L-galactonate transport via proton symport (periplasm) | L-Galactonate [periplasm] + H+ [periplasm] → L-Galactonate [cytosol] + H+ [cytosol] | several | - | WP_026206408.1 | -
D-galactose transport in via proton symport (periplasm) | D-Galactose [periplasm] + H+ [periplasm] → D-Galactose [cytosol] + H+ [cytosol] | several | - | WP_020512439.1 | -
D-glucose transport via ABC system (periplasm) | ATP [cytosol] + H2O [cytosol] + D-Glucose [periplasm] → ADP [cytosol] + D-Glucose [cytosol] + H+ [cytosol] + Phosphate [cytosol] | several | 3.6.3.17 | WP_020508965.1 and WP_020512364.1 and WP_026205829.1 and WP_026205830.1 | -
D-gluconate transport via proton symport, reversible (periplasm) | D-Gluconate [periplasm] + H+ [periplasm] ⇌ D-Gluconate [cytosol] + H+ [cytosol] | several | - | WP_020510598.1 | -
D-glucose transport in via proton symport (periplasm) | D-Glucose [periplasm] + H+ [periplasm] → D-Glucose [cytosol] + H+ [cytosol] | several | - | WP_020512439.1 | -
D-glucuronate transport via proton symport, reversible (periplasm) | D-Glucuronate [periplasm] + H+ [periplasm] ⇌ D-Glucuronate [cytosol] + H+ [cytosol] | several | - | WP_020514629.1 or WP_085944376.1 | -
L-glutamine transport via ABC system (periplasm) | ATP [cytosol] + H2O [cytosol] + L-Glutamine [periplasm] → ADP [cytosol] + L-Glutamine [cytosol] + H+ [cytosol] + Phosphate [cytosol] | several | 3.6.3.21 | WP_020513462.1 and WP_020513463.1 | -
Glycine betaine transport via proton symport (periplasm) | Glycine betaine [periplasm] + H+ [periplasm] → Glycine betaine [cytosol] + H+ [cytosol] | several | - | WP_084699263.1 | -
Sn-Glycerol 3-phosphate transport via ABC system (periplasm) | ATP [cytosol] + H2O [cytosol] + Glycerol 3-phosphate [periplasm] → ADP [cytosol] + Glycerol 3-phosphate [cytosol] + H+ [cytosol] + Phosphate [cytosol] | several | 3.6.3.20 | (WP_020509290.1 and WP_020510084.1 and WP_020515299.1 and WP_020517881.1) or (WP_020509429.1 and WP_020512231.1 and WP_020513130.1 and WP_026205439.1) or (WP_020512231.1 and WP_020513130.1 and WP_020514959.1 and WP_020516193.1) or (WP_020512231.1 and WP_020513130.1 and WP_020516193.1 and WP_020518080.1) or (WP_020512231.1 and WP_020516193.1 and WP_020518080.1 and WP_051115380.1) | -
Glycolate transport via proton symport, reversible (periplasm) | Glycolate [periplasm] + H+ [periplasm] ⇌ Glycolate [cytosol] + H+ [cytosol] | several | - | WP_020517372.1 | -
Glycerol transport via channel (periplasm) | Glycerol [cytosol] ⇌ Glycerol [periplasm] | several | - | none (spontaneous) | -
Guanosine transport in via proton symport (periplasm) | Guanosine [periplasm] + H+ [periplasm] → Guanosine [cytosol] + H+ [cytosol] | several | - | - | -
H2O transport via diffusion (periplasm) | H2O [periplasm] ⇌ H2O [cytosol] | several | - | WP_084699040.1 (can also be spontaneous) | -
Hexanoate transport via proton symport, reversible (periplasm) | H+ [periplasm] + Hexanoate (n-C6:0) [periplasm] ⇌ H+ [cytosol] + Hexanoate (n-C6:0) [cytosol] | several | - | - | -
L-histidine transport via ABC system (periplasm) | ATP [cytosol] + H2O [cytosol] + L-Histidine [periplasm] → ADP [cytosol] + H+ [cytosol] + L-Histidine [cytosol] + Phosphate [cytosol] | several | 3.6.3.21 | WP_020513462.1 and WP_020513463.1 | -
ICITt kt | H+ [periplasm] + Isocitrate [periplasm] ⇌ H+ [cytosol] + Isocitrate [cytosol] | several | - | WP_084699263.1 | -
L-isoleucine transport via ABC system (periplasm) | ATP [cytosol] + H2O [cytosol] + L-Isoleucine [periplasm] → ADP [cytosol] + H+ [cytosol] + L-Isoleucine [cytosol] + Phosphate [cytosol] | several | - | (WP_020511550.1 and WP_020512763.1 and WP_020513458.1 and WP_026206714.1 and WP_085944328.1) or (WP_020512010.1 and WP_020512014.1 and WP_020513460.1 and WP_020516494.1 and WP_085944328.1) or (WP_020512763.1 and WP_020513458.1 and WP_020516286.1 and WP_020516494.1 and WP_085944328.1) or (WP_020512763.1 and WP_020513458.1 and WP_020516494.1 and WP_026206102.1 and WP_085944328.1) or (WP_020512763.1 and WP_020513458.1 and WP_020516494.1 and WP_026206714.1 and WP_085944328.1) or (WP_020513457.1 and WP_020513458.1 and WP_020513460.1 and WP_026206102.1 and WP_085944328.1) | -
Inosine transport in via proton symport (periplasm) | H+ [periplasm] + Inosine [periplasm] ⇌ H+ [cytosol] + Inosine [cytosol] | several | - | - | -
Isethionate transport via ABC system (periplasm) | ATP [cytosol] + H2O [cytosol] + Isethionic acid [periplasm] → ADP [cytosol] + H+ [cytosol] + Isethionic acid [cytosol] + Phosphate [cytosol] | several | - | (WP_020512455.1 and WP_020513800.1 and WP_020513802.1) or (WP_020514135.1 and WP_020514138.1 and WP_020514904.1) or (WP_020514135.1 and WP_020514903.1 and WP_020514904.1) | -
Lactose transport via proton aniport (periplasm) | Lactose [cytosol] + H+ [periplasm] → H+ [cytosol] + Lactose [periplasm] | several | - | WP_020517335.1 or WP_020517605.1 | -
L-leucine transport via ABC system (periplasm) | ATP [cytosol] + H2O [cytosol] + L-Leucine [periplasm] → ADP [cytosol] + H+ [cytosol] + L-Leucine [cytosol] + Phosphate [cytosol] | several | - | (WP_020511550.1 and WP_020512763.1 and WP_020513458.1 and WP_085944328.1) or (WP_020511550.1 and WP_020512763.1 and WP_020513458.1 and WP_026206714.1 and WP_085944328.1) or (WP_020512010.1 and WP_020512014.1 and WP_020513460.1 and WP_020516494.1 and WP_085944328.1) or (WP_020512763.1 and WP_020513458.1 and WP_020516286.1 and WP_020516494.1 and WP_085944328.1) or (WP_020512763.1 and WP_020513458.1 and WP_020516494.1 and WP_026206102.1 and WP_085944328.1) or (WP_020512763.1 and WP_020513458.1 and WP_020516494.1 and WP_026206714.1 and WP_085944328.1) or (WP_020513457.1 and WP_020513458.1 and WP_020513460.1 and WP_026206102.1 and WP_085944328.1) | -
L-lactate reversible transport via proton symport (periplasm) | H+ [periplasm] + L-Lactate [periplasm] ⇌ H+ [cytosol] + L-Lactate [cytosol] | several | - | WP_020517372.1 | -
Oxaloacetate transport via proton symport 2 H  periplasm | 2 H+ [periplasm] + Oxaloacetate [periplasm] → 2 H+ [cytosol] + Oxaloacetate [cytosol] | several | - | WP_040433147.1 | -
Phosphatidate transport via ABC system (n-C12:0, periplasm) | ATP [cytosol] + H2O [cytosol] + 1,2-didodecanoyl-sn-glycerol 3-phosphate [cytosol] → ADP [cytosol] + H+ [cytosol] + Phosphate [cytosol] + 1,2-didodecanoyl-sn-glycerol 3-phosphate [periplasm] | several | - | WP_020509705.1 or WP_026206423.1 or WP_085944298.1 | -
Phosphatidate transport via ABC system (n-C14:0, periplasm) | ATP [cytosol] + H2O [cytosol] + 1,2-ditetradecanoyl-sn-glycerol 3-phosphate [cytosol] → ADP [cytosol] + H+ [cytosol] + Phosphate [cytosol] + 1,2-ditetradecanoyl-sn-glycerol 3-phosphate [periplasm] | several | - | WP_020509705.1 or WP_026206423.1 or WP_085944298.1 | -
Phosphatidate transport via ABC system (n-C14:1, periplasm) | ATP [cytosol] + H2O [cytosol] + 1,2-ditetradec-7-enoyl-sn-glycerol 3-phosphate [cytosol] → ADP [cytosol] + H+ [cytosol] + Phosphate [cytosol] + 1,2-ditetradec-7-enoyl-sn-glycerol 3-phosphate [periplasm] | several | - | WP_020509705.1 or WP_026206423.1 or WP_085944298.1 | -
Phosphatidate transport via ABC system (n-C16:0, periplasm) | ATP [cytosol] + H2O [cytosol] + 1,2-dihexadecanoyl-sn-glycerol 3-phosphate [cytosol] → ADP [cytosol] + H+ [cytosol] + Phosphate [cytosol] + 1,2-dihexadecanoyl-sn-glycerol 3-phosphate [periplasm] | several | - | WP_020509705.1 or WP_026206423.1 or WP_085944298.1 | -
Phosphatidate transport via ABC system (n-C16:1, periplasm) | ATP [cytosol] + H2O [cytosol] + 1,2-dihexadec-9-enoyl-sn-glycerol 3-phosphate [cytosol] → ADP [cytosol] + H+ [cytosol] + Phosphate [cytosol] + 1,2-dihexadec-9-enoyl-sn-glycerol 3-phosphate [periplasm] | several | - | WP_020509705.1 or WP_026206423.1 or WP_085944298.1 | -
Phosphatidate transport via ABC system (n-C18:0, periplasm) | ATP [cytosol] + H2O [cytosol] + 1,2-dioctadecanoyl-sn-glycerol 3-phosphate [cytosol] → ADP [cytosol] + H+ [cytosol] + Phosphate [cytosol] + 1,2-dioctadecanoyl-sn-glycerol 3-phosphate [periplasm] | several | - | WP_020509705.1 or WP_026206423.1 or WP_085944298.1 | -
Phosphatidate transport via ABC system (n-C18:1, periplasm) | ATP [cytosol] + H2O [cytosol] + 1,2-dioctadec-11-enoyl-sn-glycerol 3-phosphate [cytosol] → ADP [cytosol] + H+ [cytosol] + Phosphate [cytosol] + 1,2-dioctadec-11-enoyl-sn-glycerol 3-phosphate [periplasm] | several | - | WP_020509705.1 or WP_026206423.1 or WP_085944298.1 | -
Phenylacetic acid transport via sodium symport MSF | Sodium [periplasm] + Phenylacetic acid [periplasm] ⇌ Sodium [cytosol] + Phenylacetic acid [cytosol] | several | - | - | -
Phosphatidylethanolamine transport via ABC system (n-C12:0, periplasm) | ATP [cytosol] + H2O [cytosol] + Phosphatidylethanolamine (didodecanoyl, n-C12:0) [cytosol] → ADP [cytosol] + H+ [cytosol] + Phosphate [cytosol] + Phosphatidylethanolamine (didodecanoyl, n-C12:0) [periplasm] | several | - | WP_020509705.1 or WP_026206423.1 or WP_085944298.1 | -
Phosphatidylethanolamine transport via ABC system (n-C14:0, periplasm) | ATP [cytosol] + H2O [cytosol] + Phosphatidylethanolamine (ditetradecanoyl, n-C14:0) [cytosol] → ADP [cytosol] + H+ [cytosol] + Phosphate [cytosol] + Phosphatidylethanolamine (ditetradecanoyl, n-C14:0) [periplasm] | several | - | WP_020509705.1 or WP_026206423.1 or WP_085944298.1 | -
Phosphatidylethanolamine transport via ABC system (n-C14:1, periplasm) | ATP [cytosol] + H2O [cytosol] + Phosphatidylethanolamine (ditetradec-7-enoyl, n-C14:1) [cytosol] → ADP [cytosol] + H+ [cytosol] + Phosphate [cytosol] + Phosphatidylethanolamine (ditetradec-7-enoyl, n-C14:1) [periplasm] | several | - | WP_020509705.1 or WP_026206423.1 or WP_085944298.1 | -
Phosphatidylethanolamine transport via ABC system (n-C16:0, periplasm) | ATP [cytosol] + H2O [cytosol] + Phosphatidylethanolamine (dihexadecanoyl, n-C16:0) [cytosol] → ADP [cytosol] + H+ [cytosol] + Phosphate [cytosol] + Phosphatidylethanolamine (dihexadecanoyl, n-C16:0) [periplasm] | several | - | WP_020509705.1 or WP_026206423.1 or WP_085944298.1 | -
Phosphatidylethanolamine transport via ABC system (n-C16:1, periplasm) | ATP [cytosol] + H2O [cytosol] + Phosphatidylethanolamine (dihexadec-9enoyl, n-C16:1) [cytosol] → ADP [cytosol] + H+ [cytosol] + Phosphate [cytosol] + Phosphatidylethanolamine (dihexadec-9enoyl, n-C16:1) [periplasm] | several | - | WP_020509705.1 or WP_026206423.1 or WP_085944298.1 | -
Phosphatidylethanolamine transport via ABC system (n-C18:0, periplasm) | ATP [cytosol] + H2O [cytosol] + Phosphatidylethanolamine (dioctadecanoyl, n-C18:0) [cytosol] → ADP [cytosol] + H+ [cytosol] + Phosphate [cytosol] + Phosphatidylethanolamine (dioctadecanoyl, n-C18:0) [periplasm] | several | - | WP_020509705.1 or WP_026206423.1 or WP_085944298.1 | -
Phosphatidylethanolamine transport via ABC system (n-C18:1, periplasm) | ATP [cytosol] + H2O [cytosol] + Phosphatidylethanolamine (dioctadec-11-enoyl, n-C18:1) [cytosol] → ADP [cytosol] + H+ [cytosol] + Phosphate [cytosol] + Phosphatidylethanolamine (dioctadec-11-enoyl, n-C18:1) [periplasm] | several | - | WP_020509705.1 or WP_026206423.1 or WP_085944298.1 | -
Phosphatidylglycerol transport via ABC system (n-C12:0, periplasm) | ATP [cytosol] + H2O [cytosol] + Phosphatidylglycerol (didodecanoyl, n-C12:0) [cytosol] → ADP [cytosol] + H+ [cytosol] + Phosphate [cytosol] + Phosphatidylglycerol (didodecanoyl, n-C12:0) [periplasm] | several | - | WP_020509705.1 or WP_026206423.1 or WP_085944298.1 | -
Phosphatidylglycerol transport via ABC system (n-C14:0, periplasm) | ATP [cytosol] + H2O [cytosol] + Phosphatidylglycerol (ditetradecanoyl, n-C14:0) [cytosol] → ADP [cytosol] + H+ [cytosol] + Phosphate [cytosol] + Phosphatidylglycerol (ditetradecanoyl, n-C14:0) [periplasm] | several | - | WP_020509705.1 or WP_026206423.1 or WP_085944298.1 | -
Phosphatidylglycerol transport via ABC system (n-C14:1, periplasm) | ATP [cytosol] + H2O [cytosol] + Phosphatidylglycerol (ditetradec-7-enoyl, n-C14:1) [cytosol] → ADP [cytosol] + H+ [cytosol] + Phosphate [cytosol] + Phosphatidylglycerol (ditetradec-7-enoyl, n-C14:1) [periplasm] | several | - | WP_020509705.1 or WP_026206423.1 or WP_085944298.1 | -
Phosphatidylglycerol transport via ABC system (n-C16:0, periplasm) | ATP [cytosol] + H2O [cytosol] + Phosphatidylglycerol (dihexadecanoyl, n-C16:0) [cytosol] → ADP [cytosol] + H+ [cytosol] + Phosphate [cytosol] + Phosphatidylglycerol (dihexadecanoyl, n-C16:0) [periplasm] | several | - | WP_020509705.1 or WP_026206423.1 or WP_085944298.1 | -
Phosphatidylglycerol transport via ABC system (n-C16:1, periplasm) | ATP [cytosol] + H2O [cytosol] + Phosphatidylglycerol (dihexadec-9-enoyl, n-C16:1) [cytosol] → ADP [cytosol] + H+ [cytosol] + Phosphate [cytosol] + Phosphatidylglycerol (dihexadec-9-enoyl, n-C16:1) [periplasm] | several | - | WP_020509705.1 or WP_026206423.1 or WP_085944298.1 | -
Phosphatidylglycerol transport via ABC system (n-C18:0, periplasm) | ATP [cytosol] + H2O [cytosol] + Phosphatidylglycerol (dioctadecanoyl, n-C18:0) [cytosol] → ADP [cytosol] + H+ [cytosol] + Phosphate [cytosol] + Phosphatidylglycerol (dioctadecanoyl, n-C18:0) [periplasm] | several | - | WP_020509705.1 or WP_026206423.1 or WP_085944298.1 | -
Phosphatidylglycerol transport via ABC system (n-C18:1, periplasm) | ATP [cytosol] + H2O [cytosol] + Phosphatidylglycerol (dioctadec-11-enoyl, n-C18:1) [cytosol] → ADP [cytosol] + H+ [cytosol] + Phosphate [cytosol] + Phosphatidylglycerol (dioctadec-11-enoyl, n-C18:1) [periplasm] | several | - | WP_020509705.1 or WP_026206423.1 or WP_085944298.1 | -
Phosphatidylglycerophosphate transport via ABC system (n-C12:0, periplasm) | ATP [cytosol] + H2O [cytosol] + Phosphatidylglycerophosphate (didodecanoyl, n-C12:0) [cytosol] → ADP [cytosol] + H+ [cytosol] + Phosphate [cytosol] + Phosphatidylglycerophosphate (didodecanoyl, n-C12:0) [periplasm] | several | - | WP_020509705.1 or WP_026206423.1 or WP_085944298.1 | -
Phosphatidylglycerophosphate transport via ABC system (n-C14:0, periplasm) | ATP [cytosol] + H2O [cytosol] + Phosphatidylglycerophosphate (ditetradecanoyl, n-C14:0) [cytosol] → ADP [cytosol] + H+ [cytosol] + Phosphate [cytosol] + Phosphatidylglycerophosphate (ditetradecanoyl, n-C14:0) [periplasm] | several | - | WP_020509705.1 or WP_026206423.1 or WP_085944298.1 | -
Phosphatidylglycerophosphate transport via ABC system (n-C14:1, periplasm) | ATP [cytosol] + H2O [cytosol] + Phosphatidylglycerophosphate (ditetradec-7-enoyl, n-C14:1) [cytosol] → ADP [cytosol] + H+ [cytosol] + Phosphate [cytosol] + Phosphatidylglycerophosphate (ditetradec-7-enoyl, n-C14:1) [periplasm] | several | - | WP_020509705.1 or WP_026206423.1 or WP_085944298.1 | -
Phosphatidylglycerophosphate transport via ABC system (n-C16:0, periplasm) | ATP [cytosol] + H2O [cytosol] + Phosphatidylglycerophosphate (dihexadecanoyl, n-C16:0) [cytosol] → ADP [cytosol] + H+ [cytosol] + Phosphate [cytosol] + Phosphatidylglycerophosphate (dihexadecanoyl, n-C16:0) [periplasm] | several | - | WP_020509705.1 or WP_026206423.1 or WP_085944298.1 | -
Phosphatidylglycerophosphate transport via ABC system (n-C16:1, periplasm) | ATP [cytosol] + H2O [cytosol] + Phosphatidylglycerophosphate (dihexadec-9-enoyl, n-C16:1) [cytosol] → ADP [cytosol] + H+ [cytosol] + Phosphate [cytosol] + Phosphatidylglycerophosphate (dihexadec-9-enoyl, n-C16:1) [periplasm] | several | - | WP_020509705.1 or WP_026206423.1 or WP_085944298.1 | -
Phosphatidylglycerophosphate transport via ABC system (n-C18:0, periplasm) | ATP [cytosol] + H2O [cytosol] + Phosphatidylglycerophosphate (dioctadecanoyl, n-C18:0) [cytosol] → ADP [cytosol] + H+ [cytosol] + Phosphate [cytosol] + Phosphatidylglycerophosphate (dioctadecanoyl, n-C18:0) [periplasm] | several | - | WP_020509705.1 or WP_026206423.1 or WP_085944298.1 | -
Phosphatidylglycerophosphate transport via ABC system (n-C18:1, periplasm) | ATP [cytosol] + H2O [cytosol] + Phosphatidylglycerophosphate (dioctadec-11-enoyl, n-C18:1) [cytosol] → ADP [cytosol] + H+ [cytosol] + Phosphate [cytosol] + Phosphatidylglycerophosphate (dioctadec-11-enoyl, n-C18:1) [periplasm] | several | - | WP_020509705.1 or WP_026206423.1 or WP_085944298.1 | -
Inorganic diphosphatase (one proton translocation) (periplasm) | H2O [cytosol] + Diphosphate [cytosol] → 2 Phosphate [cytosol] + H+ [periplasm] | several | 3.6.1.1 | WP_026206505.1 | -
H+/Propionate symporter (periplasm) | H+ [periplasm] + Propionate (n-C3:0) [periplasm] → H+ [cytosol] + Propionate (n-C3:0) [cytosol] | several | - | WP_020511065.1 | -
Na+/Propionate symporter (periplasm) | Sodium [periplasm] + Propionate (n-C3:0) [periplasm] → Sodium [cytosol] + Propionate (n-C3:0) [cytosol] | several | - | WP_020511065.1 | -
L-Prolinylglycine (Pro-Gly) transport via ABC system (periplasm) | ATP [cytosol] + H2O [cytosol] + L-Prolinylglycine [periplasm] → ADP [cytosol] + H+ [cytosol] + Phosphate [cytosol] + L-Prolinylglycine [cytosol] | several | - | (WP_020512333.1 and WP_020513683.1 and WP_020515979.1 and WP_020515981.1 and WP_020515982.1) or (WP_020513683.1 and WP_020515979.1 and WP_020515980.1 and WP_020515981.1 and WP_020515982.1) | -
L-proline reversible transport via proton symport (periplasm) | H+ [periplasm] + L-Proline [periplasm] ⇌ H+ [cytosol] + L-Proline [cytosol] | several | - | WP_084699263.1 | -
Putrescine transport via ABC system (periplasm) | ATP [cytosol] + H2O [cytosol] + Putrescine [periplasm] → ADP [cytosol] + H+ [cytosol] + Phosphate [cytosol] + Putrescine [cytosol] | several | 3.6.3.31 | WP_020518268.1 or (WP_020508966.1 and WP_020516204.1 and WP_020518267.1 and WP_084699541.1) or (WP_020511613.1 and WP_020516206.1 and WP_020516207.1 and WP_040432371.1) or (WP_020516204.1 and WP_020516206.1 and WP_020516207.1 and WP_040432371.1) or (WP_020517452.1 and WP_020517454.1 and WP_026206887.1 and WP_085944377.1) | -
Putrescine transport in via proton symport | H+ [periplasm] + Putrescine [periplasm] → H+ [cytosol] + Putrescine [cytosol] | several | - | WP_020509119.1 | -
Pyruvate transport via sodium symport | Sodium [periplasm] + Pyruvate [periplasm] → Sodium [cytosol] + Pyruvate [cytosol] | several | - | WP_020511065.1 | -
D-ribose transport via ABC system (periplasm) | ATP [cytosol] + H2O [cytosol] + D-Ribose [periplasm] → ADP [cytosol] + H+ [cytosol] + Phosphate [cytosol] + D-Ribose [cytosol] | several | 3.6.3.17 | WP_020508991.1 or (WP_020516180.1 and WP_020516181.1 and WP_026206589.1) | -
Salmochelin S4 transport via ABC system periplasm | ATP [cytosol] + H2O [cytosol] + Salmochelin-S4 [cytosol] → ADP [cytosol] + H+ [cytosol] + Phosphate [cytosol] + Salmochelin-S4 [periplasm] | several | - | WP_020517779.1 | -
Salicin transport via PEPPyr  periplasm | Phosphoenolpyruvate [cytosol] + Salicin [periplasm] → Pyruvate [cytosol] + Salicin 6-phosphate [cytosol] | several | - | - | -
Shikimate transport in via proton symport (periplasm) | H+ [periplasm] + Shikimate [periplasm] → H+ [cytosol] + Shikimate [cytosol] | several | - | WP_020516122.1 | -
Spermidine transport via ABC system (periplasm) | ATP [cytosol] + H2O [cytosol] + Spermidine [periplasm] → ADP [cytosol] + H+ [cytosol] + Phosphate [cytosol] + Spermidine [cytosol] | several | 3.6.3.31 | (WP_020508966.1 and WP_020516204.1 and WP_020518267.1 and WP_084699541.1) or (WP_020511613.1 and WP_020516206.1 and WP_020516207.1 and WP_040432371.1) or (WP_020516204.1 and WP_020516206.1 and WP_020516207.1 and WP_040432371.1) or (WP_020517452.1 and WP_020517454.1 and WP_026206887.1 and WP_085944377.1) | -
Sulfoacetate transport via ABC system (periplasm) | ATP [cytosol] + H2O [cytosol] + Sulfoacetate [periplasm] → ADP [cytosol] + H+ [cytosol] + Phosphate [cytosol] + Sulfoacetate [cytosol] | several | - | (WP_020512455.1 and WP_020513800.1 and WP_020513802.1) or (WP_020514135.1 and WP_020514138.1 and WP_020514904.1) | -
D Tartrate facilitated transport periplasm | D-tartrate [periplasm] ⇌ D-tartrate [cytosol] | several | - | - | -
Urea transport via facilitate diffusion (periplasm) | Urea [periplasm] ⇌ Urea [cytosol] | several | - | - | -
L-valine transport via ABC system (periplasm) | ATP [cytosol] + H2O [cytosol] + L-Valine [periplasm] → ADP [cytosol] + H+ [cytosol] + Phosphate [cytosol] + L-Valine [cytosol] | several | - | (WP_020511550.1 and WP_020512763.1 and WP_020513458.1 and WP_026206714.1 and WP_085944328.1) or (WP_020512010.1 and WP_020512014.1 and WP_020513460.1 and WP_020516494.1 and WP_085944328.1) or (WP_020512763.1 and WP_020513458.1 and WP_020516286.1 and WP_020516494.1 and WP_085944328.1) or (WP_020512763.1 and WP_020513458.1 and WP_020516494.1 and WP_026206102.1 and WP_085944328.1) or (WP_020512763.1 and WP_020513458.1 and WP_020516494.1 and WP_026206714.1 and WP_085944328.1) or (WP_020513457.1 and WP_020513458.1 and WP_020513460.1 and WP_026206102.1 and WP_085944328.1) | -
Vanillinproton symport transport | H+ [periplasm] + Vanillin [periplasm] ⇌ H+ [cytosol] + Vanillin [cytosol] | several | - | - | -
4-aminobutyrate transport in via proton symport (periplasm) | 4-Aminobutanoate [periplasm] + H+ [periplasm] → 4-Aminobutanoate [cytosol] + H+ [cytosol] | several | - | - | -
4-aminobutyrate/glutamate antiport (periplasm) | 4-Aminobutanoate [cytosol] + L-Glutamate [periplasm] ⇌ L-Glutamate [cytosol] + 4-Aminobutanoate [periplasm] | several | - | WP_040433769.1 | -
L-arabinose transport via proton symport (periplasm) | L-Arabinose [periplasm] + H+ [periplasm] ⇌ L-Arabinose [cytosol] + H+ [cytosol] | several | - | WP_020510819.1 | -
L-arabinose transport via proton antiport (periplasm) | L-Arabinose [cytosol] + H+ [periplasm] → H+ [cytosol] + L-Arabinose [periplasm] | several | - | WP_020517605.1 | -
L-arginine transport via ABC system (periplasm) | ATP [cytosol] + H2O [cytosol] + L-Arginine [periplasm] → ADP [cytosol] + L-Arginine [cytosol] + H+ [cytosol] + Phosphate [cytosol] | several | 3.6.3.21 | WP_020513462.1 and WP_020513463.1 | -
Arginine/agmatine antiport (periplasm) | Agmatine [cytosol] + L-Arginine [periplasm] ⇌ L-Arginine [cytosol] + Agmatine [periplasm] | several | - | WP_020516079.1 | -
Arginine/ornithine antiporter (periplasm) | Ornithine [cytosol] + L-Arginine [periplasm] ⇌ L-Arginine [cytosol] + Ornithine [periplasm] | several | - | WP_020509647.1 | -
L-arginine transport out via proton antiport (cytoplasm to periplasm) | L-Arginine [cytosol] + H+ [periplasm] → H+ [cytosol] + L-Arginine [periplasm] | several | - | WP_020513817.1 | -
L-cysteine uptake via ABC system (periplasm) | ATP [cytosol] + H2O [cytosol] + L-Cysteine [periplasm] → ADP [cytosol] + L-Cysteine [cytosol] + H+ [cytosol] + Phosphate [cytosol] | several | 3.6.3.21 | WP_020513462.1 and WP_020514789.1 and WP_020518219.1 | -
L-cysteine export via facilitated transport | L-Cysteine [cytosol] → L-Cysteine [periplasm] | several | - | WP_084699187.1 | -
D-arabinose transport via proton symport (periplasm) | H+ [periplasm] + D Arabinose [periplasm] → H+ [cytosol] + D Arabinose [cytosol] | several | - | WP_020510819.1 | -
D-arabinose transport via proton antiport (periplasm) | H+ [periplasm] + D Arabinose [cytosol] → H+ [cytosol] + D Arabinose [periplasm] | several | - | WP_020517605.1 or WP_051115240.1 | -
Glutathione export via ABC system (cytoplasm to periplasm) | ATP [cytosol] + Reduced glutathione [cytosol] + H2O [cytosol] → ADP [cytosol] + H+ [cytosol] + Phosphate [cytosol] + Reduced glutathione [periplasm] | several | - | WP_026206423.1 | -
Reduced glutathione via ABC system (periplasm) | ATP [cytosol] + H2O [cytosol] + Reduced glutathione [periplasm] → ADP [cytosol] + Reduced glutathione [cytosol] + H+ [cytosol] + Phosphate [cytosol] | several | - | (WP_020514347.1 and WP_020515237.1 and WP_020515978.1 and WP_020515982.1) or (WP_020514347.1 and WP_020515237.1 and WP_020515978.1 and WP_020516133.1) | -
L-lysine transport via ABC system (periplasm) | ATP [cytosol] + H2O [cytosol] + L-Lysine [periplasm] → ADP [cytosol] + H+ [cytosol] + L-Lysine [cytosol] + Phosphate [cytosol] | several | 3.6.3.21 | WP_020513462.1 and WP_020513463.1 | -
L-lysine transport out via proton antiport (cytoplasm to periplasm) | L-Lysine [cytosol] + H+ [periplasm] → H+ [cytosol] + L-Lysine [periplasm] | several | - | WP_020509725.1 or WP_020513817.1 | -
Melibiose transport in via symport (periplasm) | H+ [periplasm] + Melibiose [periplasm] → H+ [cytosol] + Melibiose [cytosol] | several | - | WP_020513543.1 | -
Melibiose transport in via antiport (periplasm) | Melibiose [cytosol] + H+ [periplasm] → H+ [cytosol] + Melibiose [periplasm] | several | - | WP_020517605.1 | -
L-threonine transport via ABC system (periplasm) | ATP [cytosol] + H2O [cytosol] + L-Threonine [periplasm] → ADP [cytosol] + H+ [cytosol] + Phosphate [cytosol] + L-Threonine [cytosol] | several | - | (WP_020511550.1 and WP_020512763.1 and WP_020513458.1 and WP_026206714.1 and WP_085944328.1) or (WP_020512763.1 and WP_020513458.1 and WP_020516286.1 and WP_020516494.1 and WP_085944328.1) or (WP_020512763.1 and WP_020513458.1 and WP_020516494.1 and WP_026206102.1 and WP_085944328.1) or (WP_020512763.1 and WP_020513458.1 and WP_020516494.1 and WP_026206714.1 and WP_085944328.1) or (WP_020513457.1 and WP_020513458.1 and WP_020513460.1 and WP_026206102.1 and WP_085944328.1) | -
L-threonine efflux transport via proton antiport (periplasm) | L-Threonine [cytosol] + H+ [periplasm] → H+ [cytosol] + L-Threonine [periplasm] | several | - | WP_040433147.1 | -

Subsystem: Transport, Inner Membrane